Polyprenyl Metabolism in Paracoccus denitrificans PD1222
Subsystem of EMBL GEMs Paracoccus denitrificans PD1222, a genome-scale metabolic model of Paracoccus denitrificans PD1222. It holds 3 reactions and 2 genes.
The model file names no subsystems; reactions are grouped by the subsystem or pathway that their identifiers have in BiGG, VMH, KEGG or MetaCyc, so a group may be only a fragment of its pathway.

reaction | equation | compartment | EC | gene rule | PMID
DPPS: Decaprenyl synthase | Farnesyl diphosphate + 7 Isopentenyl diphosphate → 7 Diphosphate + All trans Decaprenyl diphosphate | cytosol | 2.5.1.91 | uppS [WP_011750229_1] | -
UDPDPS: Undecaprenyl-diphosphate synthase | Isopentenyl diphosphate + All trans Decaprenyl diphosphate → Diphosphate + Undecaprenyl diphosphate | cytosol | - | uppS [WP_011750229_1] | -
MECDPDH: 2C-methyl-D-erythritol 2,4 cyclodiphosphate dehydratase | 2-C-methyl-D-erythritol 2,4-cyclodiphosphate + H+ → 1-hydroxy-2-methyl-2-(E)-butenyl 4-diphosphate + H2O | cytosol | - | ispG [WP_011748114_1] | -

Genes: uppS, ispG